Lipoprotein biosynthesis (N-acyl transfer) in Acinetobacter gandensis

Class: Protein modification. Proteins placed by automatic annotation (unreviewed entries).

Member: apolipoprotein N-acyltransferase (EC 2.3.1.269). Genes: lnt (A9J31_00020, A0A1A7RET3)
  N-terminal S-1,2-diacyl-sn-glyceryl-L-cysteinyl-[lipoprotein] + a glycerophospholipid = N-acyl-S-1,2-diacyl-sn-glyceryl-L-cysteinyl-[lipoprotein] + a 2-acyl-sn-glycero-3-phospholipid + H(+) [RHEA:48228]
